DNA damage response > DNA damage sensing and signalling > DNA damage checkpoint activation > 9-1-1 DNA damage sensor complex > component RAD1-LIKE
Avicennia marina, MapMan bin assignment (PLAZA 5.0)

Identifier: 14.1.3.2.2
Parent bin: DNA damage response > DNA damage sensing and signalling > DNA damage checkpoint activation > 9-1-1 DNA damage sensor complex

Genes assigned to this bin (1):
- MSTRG.24841
